Pentose and glucuronate interconversion in Hymenobacter polaris

Class: Carbohydrate metabolism. Proteins placed by automatic annotation (unreviewed entries).

Member: glucuronate isomerase (EC 5.3.1.12). Genes: uxaC (HHL22_00635, A0A7Y0FKM8)
  D-glucuronate = D-fructuronate [RHEA:13049]
  aldehydo-D-galacturonate = keto-D-tagaturonate [RHEA:27702]
Member: mannonate dehydratase (EC 4.2.1.8). Genes: uxuA (HHL22_18540, A0A7Y0AH23)
  D-mannonate = 2-dehydro-3-deoxy-D-gluconate + H2O [RHEA:20097]
